# Rgs21
Organism: Mus musculus (translated from human by orthology)
Evidence: text mining, prediction, high-throughput screens or automatic expansion of pathway diagrams; not curated as such by hand
Identifier: V9GXQ3

Text-mined or predicted regulation:
Transcription factors without a cited paper, each regulates transcription of Rgs21: Cebpa, Ctcf, Gata2, Gata3, Stat1, Tal1 [PAZAR, DoRothEA confidence D]; Foxa1 [JASPAR, PAZAR, DoRothEA confidence C]